L-tryptophan biosynthesis in Methylovorus glucosotrophus SIP3-4

Class: Amino-acid biosynthesis. Proteins placed by automatic annotation (unreviewed entries).

Sub-pathway: L-tryptophan from chorismate
Step 1 of 5: anthranilate synthase (EC 4.1.3.27). Genes: trpE (Msip34_2514, C6XAY1)
  chorismate + L-glutamine = anthranilate + pyruvate + L-glutamate + H(+) [RHEA:21732]
Step 2 of 5: anthranilate phosphoribosyltransferase (EC 2.4.2.18). Genes: trpD (Msip34_2512, C6XAX9)
  N-(5-phospho-beta-D-ribosyl)anthranilate + diphosphate = 5-phospho-alpha-D-ribose 1-diphosphate + anthranilate [RHEA:11768]
Step 3 of 5: phosphoribosylanthranilate isomerase (EC 5.3.1.24). Genes: trpF (Msip34_1547, C6XE17)
  N-(5-phospho-beta-D-ribosyl)anthranilate = 1-(2-carboxyphenylamino)-1-deoxy-D-ribulose 5-phosphate [RHEA:21540]
Step 4 of 5: indole-3-glycerol-phosphate synthase (EC 4.1.1.48). Genes: trpC (Msip34_2510, C6XAX7)
  1-(2-carboxyphenylamino)-1-deoxy-D-ribulose 5-phosphate + H(+) = (1S,2R)-1-C-(indol-3-yl)glycerol 3-phosphate + CO2 + H2O [RHEA:23476]
Step 5 of 5: tryptophan synthase (EC 4.2.1.20). Genes: trpA (Msip34_1545, C6XE15), trpB (Msip34_1546, C6XE16)
  (1S,2R)-1-C-(indol-3-yl)glycerol 3-phosphate + L-serine = D-glyceraldehyde 3-phosphate + L-tryptophan + H2O [RHEA:10532]
